Gut microbiome atlas model msp_1143: Methane metabolism
Organism: unclassified Oscillibacter (metagenomic species pangenome msp_1143)
5 reactions.
The model file names no subsystems; reactions are grouped by the subsystem or pathway that their identifiers have in BiGG, VMH, KEGG or MetaCyc, so a group may be only a fragment of its pathway.

reaction | equation | compartment | EC | gene rule | PMID
rxn00545: ATP:D-fructose-6-phosphate 1-phosphotransferase | ATP + D-fructose-6-phosphate → ADP + D-fructose-1,6-bisphosphate | cytosol | 2.7.1.11 | - | -
rxn00786: D-Fructose-1,6-bisphosphate D-glyceraldehyde-3-phosphate-lyase | D-fructose-1,6-bisphosphate ⇌ Glycerone-phosphate + Glyceraldehyde3-phosphate | cytosol | 4.1.2.13 | - | -
rxn06299: Hydrogen:(acceptor) oxidoreductase | Coenzyme F420 + H2 → Reduced coenzyme F420 | cytosol | 1.12.98.1 | - | -
rxn07849 | H2O + Formylmethanofuran ⇌ Formate + Methanofuran | cytosol | 1.2.99.5 | - | -
rxn00103: Formate:NADP+ oxidoreductase | NADP + Formate → NADPH + CO2 | cytosol | 1.2.1.43 | - | -